# Teichoic acid biosynthesis - Hymenobacter jejuensis
KEGG pathway hyj00552
Organism: Hymenobacter jejuensis (Prokaryotes > Bacteria > Bacteroidota > Hymenobacter)
Derived from the reference map by orthology, which does not show that the pathway is active here.
Class: Metabolism > Glycan biosynthesis and metabolism

[Reactions]
- di-trans,poly-cis-Undecaprenyl diphosphate => di-trans,poly-cis-Undecaprenyl phosphate. di-trans,poly-cis-Undecaprenyl diphosphate + H2O <=> di-trans,poly-cis-Undecaprenyl phosphate + Orthophosphate (R05627, EC 3.6.1.27). Catalysed by undecaprenyl-diphosphatase: FHG12_14005.
- UDP-N-acetyl-D-glucosamine + di-trans,poly-cis-Undecaprenyl phosphate => N-Acetyl-alpha-D-glucosaminyl-diphospho-ditrans,octacis-undecaprenol. UDP-N-acetyl-D-glucosamine + di-trans,poly-cis-Undecaprenyl phosphate <=> N-Acetyl-alpha-D-glucosaminyl-diphospho-ditrans,octacis-undecaprenol + UMP (R12859, EC 2.7.8.33). Catalysed by UDP-GlcNAc:undecaprenyl-phosphate/decaprenyl-phosphate GlcNAc-1-phosphate transferase: FHG12_06680.
- N-Acetyl-alpha-D-glucosaminyl-diphospho-ditrans,octacis-undecaprenol + UDP-N-acetyl-D-mannosamine => N-Acetyl-beta-D-mannosaminyl-(1->4)-N-acetyl-alpha-D-glucosaminyl-diphospho-ditrans,octacis-undecaprenol. UDP-N-acetyl-D-mannosamine + N-Acetyl-alpha-D-glucosaminyl-diphospho-ditrans,octacis-undecaprenol <=> N-Acetyl-beta-D-mannosaminyl-(1->4)-N-acetyl-alpha-D-glucosaminyl-diphospho-ditrans,octacis-undecaprenol + UDP (R06129, EC 2.4.1.187). Catalysed by N-acetylglucosaminyldiphosphoundecaprenol N-acetyl-beta-D-mannosaminyltransferase: FHG12_01735.
